# Ubiquinone and other terpenoid-quinone biosynthesis - Marinomonas mediterranea
KEGG pathway mme00130
Organism: Marinomonas mediterranea (Prokaryotes > Bacteria > other Gammaproteobacteria > Marinomonas)
Projected from a reference pathway through KEGG orthologs, so not all of it need apply to this organism.
Only part of this genome's gene assignments is listed here.
Class: Metabolism > Metabolism of cofactors and vitamins

Ubiquinone (UQ), also called coenzyme Q, and plastoquinone (PQ) are electron carriers in oxidative phosphorylation and photosynthesis, respectively. The quinoid nucleus of ubiquinone is derived from the shikimate pathway; 4-hydroxybenzoate is directly formed from chorismate in bacteria, while it can be formed from either chorismate or tyrosine in yeast. The following biosynthesis of terpenoid moiety involves reactions of prenylation, decarboxylation, and three hydroxylations alternating with three methylations. The order of these reactions are somewhat different between bacteria and yeast. Phylloquinone (vitamin K1), menaquinone (vitamin K2), and tocopherol (vitamin E) are fat-soluble vitamins. Phylloquinone is a compound present in all photosynthetic plants serving as a cofactor for photosystem I-mediated electron transport. Menaquinone is an obligatory component of the electron-transfer pathway in bacteria.

Reactions:
  2-Methoxy-6-all-trans-polyprenyl-1,4-benzoquinol => 5-Methoxy-2-methyl-3-(all-trans-polyprenyl)benzene-1,4-diol. S-Adenosyl-L-methionine + 2-Methoxy-6-all-trans-polyprenyl-1,4-benzoquinol <=> S-Adenosyl-L-homocysteine + 5-Methoxy-2-methyl-3-(all-trans-polyprenyl)benzene-1,4-diol (R09737, EC 2.1.1.201). Catalysed by demethylmenaquinone methyltransferase / 2-methoxy-6-polyprenyl-1,4-benzoquinol methylase: Marme_3471.
  Demethylmenaquinol => Menaquinol. Demethylmenaquinol + S-Adenosyl-L-methionine <=> Menaquinol + S-Adenosyl-L-homocysteine (R09736, EC 2.1.1.163). Catalysed by demethylmenaquinone methyltransferase / 2-methoxy-6-polyprenyl-1,4-benzoquinol methylase: Marme_3471.
  2-Polyprenyl-6-methoxy-1,4-benzoquinone + S-Adenosyl-L-methionine <=> 2-Polyprenyl-3-methyl-6-methoxy-1,4-benzoquinone + S-Adenosyl-L-homocysteine (R08774). Catalysed by demethylmenaquinone methyltransferase / 2-methoxy-6-polyprenyl-1,4-benzoquinol methylase: Marme_3471.
